Primary root development

Organism: Lathyrus sativus
Source: Plant Reactome R-LST-9030654; GO: primary root development (GO:0080022)

Inferred computationally, by protein orthology, from the curated rice pathway; names of forms and residue numbers follow that pathway's proteins.

Parent pathway: Root structure development

Steps (the source gives no order):

Step 1: Expression of CINV1
Outputs: Homologues of CINV1
Location: cytosol
Where:
  Homologues of CINV1 = any of gene-LATHSAT_LOCUS25697, gene-LATHSAT_LOCUS25705

Step 2: Expression of DGL1
Outputs: Homologues of DGL1
Location: nucleoplasm
Where:
  Homologues of DGL1 = any of gene-LATHSAT_LOCUS28658, gene-LATHSAT_LOCUS28730

Step 3: Expression of GATB
Outputs: Homologues of GATB
Location: mitochondrial matrix
Where:
  Homologues of GATB = any of gene-LATHSAT_LOCUS6639, gene-LATHSAT_LOCUS7279

Step 4: Expression of GLU3
Outputs: gene-LATHSAT_LOCUS20101
Location: plasma membrane

Step 5: Expression of GNA1
Outputs: gene-LATHSAT_LOCUS12778
Location: cytosol

Step 6: Expression of MOGS
Outputs: Homologues of MOGS
Location: endoplasmic reticulum membrane
Where:
  Homologues of MOGS = any of gene-LATHSAT_LOCUS30406, gene-LATHSAT_LOCUS30403

Step 7: Expression of SPR1
Outputs: Homologues of SPR1
Location: mitochondrion
Where:
  Homologues of SPR1 = any of gene-LATHSAT_LOCUS28058, gene-LATHSAT_LOCUS5407

Step 8: Expression of TOP1
Outputs: Homologues of TOP1
Location: nucleoplasm
Where:
  Homologues of TOP1 = any of gene-LATHSAT_LOCUS23463, gene-LATHSAT_LOCUS27691

Step 9: Expression of ORC3
Outputs: gene-LATHSAT_LOCUS19501
Location: nucleoplasm

Step 10: Proteosomal degradation of IAA13
Inputs: Homologues of OsIAA11
Location: nucleoplasm
Where:
  Homologues of OsIAA11 = any of gene-LATHSAT_LOCUS24913, gene-LATHSAT_LOCUS24480, gene-LATHSAT_LOCUS24725

Step 11: Expression of LBD1-8
Outputs: Homologues of LBD1-8
Location: nucleoplasm
Positive regulators: gene-LATHSAT_LOCUS22589
Where:
  Homologues of LBD1-8 = any of gene-LATHSAT_LOCUS20822, gene-LATHSAT_LOCUS7185

Step 12: Binding of IAA13 to ARF19
Equation: gene-LATHSAT_LOCUS22589 + Homologues of OsIAA11 → ARF19:IAA13
Location: nucleoplasm
Inhibited by: IAA
Where:
  ARF19:IAA13 = complex of gene-LATHSAT_LOCUS22589, Homologues of OsIAA11
  IAA = indole-3-acetic acid

Genes (21): gene-LATHSAT_LOCUS12778, gene-LATHSAT_LOCUS19501, gene-LATHSAT_LOCUS20101, gene-LATHSAT_LOCUS20822, gene-LATHSAT_LOCUS22589, gene-LATHSAT_LOCUS23463, gene-LATHSAT_LOCUS24480, gene-LATHSAT_LOCUS24725, gene-LATHSAT_LOCUS24913, gene-LATHSAT_LOCUS25697, gene-LATHSAT_LOCUS25705, gene-LATHSAT_LOCUS27691, gene-LATHSAT_LOCUS28058, gene-LATHSAT_LOCUS28658, gene-LATHSAT_LOCUS28730, gene-LATHSAT_LOCUS30403, gene-LATHSAT_LOCUS30406, gene-LATHSAT_LOCUS5407, gene-LATHSAT_LOCUS6639, gene-LATHSAT_LOCUS7185, gene-LATHSAT_LOCUS7279